A KEGG organism pathway
Organism: Clostridium cf. saccharolyticum K10 (Prokaryotes > Bacteria > Clostridia > Lacrimispora)
Genes are placed on KEGG's reference pathway by orthology. The organism may not use every step.

Reaction sequence 1 (genes listed for only part of it)
(1) Uroporphyrinogen III => Precorrin 2. 2 S-Adenosyl-L-methionine + Uroporphyrinogen III <=> 2 S-Adenosyl-L-homocysteine + Precorrin 2 (R03194, EC 2.1.1.107). Catalysed by uroporphyrinogen III methyltransferase / synthase: CLS_24110.
(2) Precorrin 2 => Sirohydrochlorin. Reaction R03947. No gene is listed for this step.
(3) Sirohydrochlorin => Cobalt-sirohydrochlorin. Sirohydrochlorin + Cobalt ion <=> Cobalt-sirohydrochlorin + 2 H+ (R05807, EC 4.99.1.3). Catalysed by sirohydrochlorin cobaltochelatase: CLS_16520.
(4) Cobalt-sirohydrochlorin => Cobalt-factor III. Cobalt-sirohydrochlorin + S-Adenosyl-L-methionine <=> Cobalt-factor III + S-Adenosyl-L-homocysteine (R05808, EC 2.1.1.151). Catalysed by precorrin-2/cobalt-factor-2 C20-methyltransferase: CLS_23870.
(5) Cobalt-factor III => Cobalt-precorrin 4. S-Adenosyl-L-methionine + Cobalt-factor III + Reduced acceptor <=> S-Adenosyl-L-homocysteine + Cobalt-precorrin 4 + Acceptor (R11580, EC 2.1.1.272). Catalysed by precorrin-3B C17-methyltransferase / cobalt-factor III methyltransferase: CLS_23900.
(6) Cobalt-precorrin 4 => Cobalt-precorrin 5A. Cobalt-precorrin 4 + S-Adenosyl-L-methionine <=> Cobalt-precorrin 5A + S-Adenosyl-L-homocysteine (R05810, EC 2.1.1.271). Catalysed by precorrin-4/cobalt-precorrin-4 C11-methyltransferase: CLS_23880.
(7) Cobalt-precorrin 5A => Cobalt-precorrin 5B. Cobalt-precorrin 5A + H2O <=> Cobalt-precorrin 5B + Acetaldehyde (R07772, EC 3.7.1.12). Catalysed by cobalt-precorrin 5A hydrolase: CLS_23890.
(8) Cobalt-precorrin 5B => Cobalt-precorrin 6. Reaction R07773. No gene is listed for this step.
(9) Cobalt-precorrin 6 => Cobalt-dihydro-precorrin 6. Reaction R05812. No gene is listed for this step.
(10) Cobalt-dihydro-precorrin 6 => Cobalt-precorrin 7. Cobalt-dihydro-precorrin 6 + S-Adenosyl-L-methionine <=> Cobalt-precorrin 7 + S-Adenosyl-L-homocysteine + CO2 (R07774, EC 2.1.1.196). Catalysed by cobalt-precorrin-6B (C15)-methyltransferase: CLS_23920.
(11) Cobalt-precorrin 7 => Cobalt-precorrin 8. Reaction R07775. No gene is listed for this step.
(12) Cobalt-precorrin 8 <=> Cobyrinate (R05814, EC 5.4.99.60). Catalysed by precorrin-8X/cobalt-precorrin-8 methylmutase: CLS_24020.
(13) Cobyrinate => Cob(II)yrinate a,c diamide. Cobyrinate + 2 L-Glutamine + 2 ATP + 2 H2O <=> Cob(II)yrinate a,c diamide + 2 L-Glutamate + 2 ADP + 2 Orthophosphate (R05815, EC 6.3.5.11). Catalysed by cobyrinic acid a,c-diamide synthase: CLS_23930.

Reaction sequence 2 (genes listed for only part of it)
(1) Cob(II)yrinate a,c diamide => Adenosyl cobyrinate a,c diamide. 2 ATP + 2 Cob(II)yrinate a,c diamide + [Reduced NADPH---hemoprotein reductase] <=> 2 Triphosphate + 2 Adenosyl cobyrinate a,c diamide + [Oxidized NADPH---hemoprotein reductase] (R12184, EC 2.5.1.17). Catalysed by cob(I)alamin adenosyltransferase: CLS_20680, CLS_37940.
(2) Adenosyl cobyrinate a,c diamide => Adenosyl cobyrinate hexaamide. Adenosyl cobyrinate a,c diamide + 4 L-Glutamine + 4 ATP + 4 H2O <=> Adenosyl cobyrinate hexaamide + 4 L-Glutamate + 4 Orthophosphate + 4 ADP (R05225, EC 6.3.5.10). Catalysed by adenosylcobyric acid synthase: CLS_24010.
(3) Adenosyl cobyrinate hexaamide => Adenosyl cobinamide. ATP + Adenosyl cobyrinate hexaamide + (R)-1-Aminopropan-2-ol <=> ADP + Orthophosphate + Adenosyl cobinamide (R07302, EC 6.3.1.10). Catalysed by adenosylcobinamide-phosphate synthase: CLS_23980.
(4) Adenosyl cobinamide => Adenosyl cobinamide phosphate. Adenosyl cobinamide + ATP <=> Adenosyl cobinamide phosphate + ADP (R05221, EC 2.7.1.156). Catalysed by adenosylcobinamide kinase / adenosylcobinamide-phosphate guanylyltransferase: CLS_23950. Alternatively: Adenosyl cobinamide + GTP <=> Adenosyl cobinamide phosphate + GDP (R06558, EC 2.7.1.156). Catalysed by adenosylcobinamide kinase / adenosylcobinamide-phosphate guanylyltransferase: CLS_23950.
* Alternative to steps 3-4: Adenosyl cobyrinate hexaamide => Adenosyl cobinamide phosphate. Adenosyl cobyrinate hexaamide + D-1-Aminopropan-2-ol O-phosphate + ATP <=> Adenosyl cobinamide phosphate + ADP + Orthophosphate (R06529, EC 6.3.1.10). Catalysed by adenosylcobinamide-phosphate synthase: CLS_23980.
(5) Adenosyl cobinamide phosphate => Adenosine-GDP-cobinamide. Adenosyl cobinamide phosphate + GTP <=> Adenosine-GDP-cobinamide + Diphosphate (R05222, EC 2.7.7.62). Catalysed by adenosylcobinamide kinase / adenosylcobinamide-phosphate guanylyltransferase: CLS_23950.
(6) New starting compound: Dimethylbenzimidazole => N1-(5-Phospho-alpha-D-ribosyl)-5,6-dimethylbenzimidazole. Reaction R04148. No gene is listed for this step.
(7) N1-(5-Phospho-alpha-D-ribosyl)-5,6-dimethylbenzimidazole => alpha-Ribazole. Reaction R04594. No gene is listed for this step.
(8) Adenosine-GDP-cobinamide + alpha-Ribazole => Cobamide coenzyme. Cobamide coenzyme + GMP <=> Adenosine-GDP-cobinamide + alpha-Ribazole (R05223, EC 2.7.8.26). Catalysed by adenosylcobinamide-GDP ribazoletransferase: CLS_23960.

Reaction sequence 3 (genes listed for only part of it)
(1) Uroporphyrinogen III => Precorrin 2. Reaction R03194 (CLS_24110), as in step 1 of reaction sequence 1.
(2) Precorrin 2 => Precorrin 3A. S-Adenosyl-L-methionine + Precorrin 2 <=> S-Adenosyl-L-homocysteine + Precorrin 3A + H+ (R03948, EC 2.1.1.130). Catalysed by precorrin-2/cobalt-factor-2 C20-methyltransferase: CLS_23870.
(3) Precorrin 3A => Precorrin 3B. Reaction R05217. No gene is listed for this step.
(4) Precorrin 3B => Precorrin 4. S-Adenosyl-L-methionine + Precorrin 3B <=> S-Adenosyl-L-homocysteine + Precorrin 4 (R05180, EC 2.1.1.131). Catalysed by precorrin-3B C17-methyltransferase / cobalt-factor III methyltransferase: CLS_23900.
(5) Precorrin 4 => Precorrin 5. S-Adenosyl-L-methionine + Precorrin 4 <=> S-Adenosyl-L-homocysteine + Precorrin 5 (R05181, EC 2.1.1.133). Catalysed by precorrin-4/cobalt-precorrin-4 C11-methyltransferase: CLS_23880.
(6) Precorrin 5 => Precorrin 6X. Reaction R05219. No gene is listed for this step.
(7) Precorrin 6X => Precorrin 6Y. Reaction R05150. No gene is listed for this step.
(8) Precorrin 6Y => Precorrin 8X. Reaction R05149. No gene is listed for this step.
(9) Precorrin 8X <=> Hydrogenobyrinate (R05177, EC 5.4.99.61). Catalysed by precorrin-8X/cobalt-precorrin-8 methylmutase: CLS_24020.
(10) Hydrogenobyrinate => Hydrogenobyrinate a,c diamide. Hydrogenobyrinate + 2 L-Glutamine + 2 ATP + 2 H2O <=> Hydrogenobyrinate a,c diamide + 2 Orthophosphate + 2 L-Glutamate + 2 ADP (R05224, EC 6.3.5.9). Catalysed by cobyrinic acid a,c-diamide synthase: CLS_23930.
(11) Hydrogenobyrinate a,c diamide => Cob(II)yrinate a,c diamide. Reaction R05227. No gene is listed for this step.

Further reactions
* L-Glutamate => L-Glutamyl-tRNA(Glu). tRNA(Glu) + L-Glutamate + ATP <=> L-Glutamyl-tRNA(Glu) + Diphosphate + AMP (R05578, EC 6.1.1.17). Catalysed by glutamyl-tRNA synthetase: CLS_37920.
* Porphobilinogen => Hydroxymethylbilane. 4 Porphobilinogen + H2O <=> Hydroxymethylbilane + 4 Ammonia (R00084, EC 2.5.1.61). Catalysed by hydroxymethylbilane synthase: CLS_24100.
* Hydroxymethylbilane => Uroporphyrinogen III. Hydroxymethylbilane <=> Uroporphyrinogen III + H2O (R03165, EC 4.2.1.75). Catalysed by uroporphyrinogen III methyltransferase / synthase: CLS_24110.
* Cob(I)yrinate a,c diamide => Adenosyl cobyrinate a,c diamide. Cob(I)yrinate a,c diamide + ATP <=> Adenosyl cobyrinate a,c diamide + Triphosphate (R05220, EC 2.5.1.17). Catalysed by cob(I)alamin adenosyltransferase: CLS_20680, CLS_37940.
* Cob(I)alamin => Cobamide coenzyme. ATP + Cob(I)alamin <=> Triphosphate + Cobamide coenzyme (R01492, EC 2.5.1.17). Catalysed by cob(I)alamin adenosyltransferase: CLS_20680, CLS_37940.
* L-Threonine O-3-phosphate => D-1-Aminopropan-2-ol O-phosphate. L-Threonine O-3-phosphate <=> D-1-Aminopropan-2-ol O-phosphate + CO2 (R06530, EC 4.1.1.81). Catalysed by threonine-phosphate decarboxylase: CLS_24000.
* Cobinamide => Adenosyl cobinamide. ATP + Cobinamide <=> Triphosphate + Adenosyl cobinamide (R07268, EC 2.5.1.17). Catalysed by cob(I)alamin adenosyltransferase: CLS_20680, CLS_37940.

The pathway described above: Porphyrin metabolism - Clostridium cf. saccharolyticum K10
KEGG pathway cso00860
Class: Metabolism > Metabolism of cofactors and vitamins
